Phospholipid metabolism in Ramlibacter rhizophilus

Class: Lipid metabolism. Proteins placed by automatic annotation (unreviewed entries).

Member: acyl phosphate:glycerol-3-phosphate acyltransferase (EC 2.3.1.275). Genes: plsY (EZ242_12530, A0A4Z0BKV1)
  an acyl phosphate + sn-glycerol 3-phosphate = a 1-acyl-sn-glycero-3-phosphate + phosphate [RHEA:34075]
Member: phosphate acyltransferase (EC 2.3.1.274). Genes: plsX (EZ242_21045, A0A4Z0BBJ9)
  a fatty acyl-[ACP] + phosphate = an acyl phosphate + holo-[ACP] [RHEA:42292]
